One subsystem of EMBL GEMs Thermanaerothrix daxensis GNS 1, a genome-scale metabolic model of Thermanaerothrix daxensis GNS 1: 3 reactions and 3 genes.
The model file names no subsystems; reactions are grouped by the subsystem or pathway that their identifiers have in BiGG, VMH, KEGG or MetaCyc, so a group may be only a fragment of its pathway.

1. D Fructose 1 phosphate D glyceraldehyde 3 phosphate lyase, EC 4.1.2.13
   D-Fructose 1-phosphate ⇌ Dihydroxyacetone phosphate + D-Glyceraldehyde  (cytosol)
   Genes: WP_054520478.1

2. Mannose 1 phosphate guanylyltransferase, EC 2.7.7.13
   GTP + H+ + D-Mannose 1-phosphate → GDP-D-mannose + Diphosphate  (cytosol)
   Genes: WP_054521225.1

3. D sorbitol dehydrogenase  D fructose producing, EC 1.1.1.15
   NAD+ + D-Sorbitol → D-Fructose + H+ + NADH  (cytosol)
   Genes: WP_054522714.1

Genes: WP_054520478.1, WP_054521225.1, WP_054522714.1

Subsystem: Fructose and mannose metabolism